Pathway: Tryptophan metabolism - Aggregatimonas sangjinii
KEGG pathway asag00380
Organism: Aggregatimonas sangjinii (Prokaryotes > Bacteria > Bacteroidota > Aggregatimonas)
Projected from a reference pathway through KEGG orthologs, so not all of it need apply to this organism.
Class: Metabolism > Amino acid metabolism

Tryptophan metabolism, tryptophan => kynurenine => 2-aminomuconate (module M00038, partly present)
Step 1: L-Tryptophan => L-Formylkynurenine. L-Tryptophan + Oxygen <=> L-Formylkynurenine (R00678, EC 1.13.11.11). Catalysed by tryptophan 2,3-dioxygenase: FGM00_19140.
Step 2: L-Formylkynurenine => L-Kynurenine. Reaction R01959. No gene is listed for this step.
Step 3: L-Kynurenine => 3-Hydroxy-L-kynurenine. L-Kynurenine + Oxygen + NADPH + H+ <=> 3-Hydroxy-L-kynurenine + NADP+ + H2O (R01960, EC 1.14.13.9). Catalysed by kynurenine 3-monooxygenase: FGM00_03095.
Step 4: 3-Hydroxy-L-kynurenine => 3-Hydroxyanthranilate. 3-Hydroxy-L-kynurenine + H2O <=> 3-Hydroxyanthranilate + L-Alanine (R02668, EC 3.7.1.3). Catalysed by kynureninase: kynU (FGM00_03070).
Step 5: 3-Hydroxyanthranilate => 2-Amino-3-carboxymuconate semialdehyde. 3-Hydroxyanthranilate + Oxygen <=> 2-Amino-3-carboxymuconate semialdehyde (R02665, EC 1.13.11.6). Catalysed by 3-hydroxyanthranilate 3,4-dioxygenase: FGM00_18920.
Step 6: 2-Amino-3-carboxymuconate semialdehyde => 2-Aminomuconate semialdehyde. 2-Amino-3-carboxymuconate semialdehyde <=> 2-Aminomuconate semialdehyde + CO2 (R04323, EC 4.1.1.45). Catalysed by aminocarboxymuconate-semialdehyde decarboxylase: FGM00_08015.
Step 7: 2-Aminomuconate semialdehyde => 2-Aminomuconate. Reaction R03889. No gene is listed for this step.

Further reactions
- 3-Hydroxyanthranilate => Cinnavalininate. 2 3-Hydroxyanthranilate + 4 Oxygen <=> Cinnavalininate + 2 Superoxide + 2 Hydrogen peroxide + 2 H+ (R02670, EC 1.11.1.21). Catalysed by catalase-peroxidase: katG (FGM00_19185).
- (Indol-3-yl)acetamide => Indole-3-acetate. (Indol-3-yl)acetamide + H2O <=> Indole-3-acetate + Ammonia (R03096, EC 3.5.1.4). Catalysed by amidase: FGM00_03845.
- 3-Indoleacetonitrile => Indole-3-acetate. 3-Indoleacetonitrile + 2 H2O <=> Indole-3-acetate + Ammonia (R03093, EC 3.5.5.1). Catalysed by nitrilase: FGM00_00415, FGM00_16040.
- L-Formylkynurenine => Formylanthranilate. L-Formylkynurenine + H2O <=> Formylanthranilate + L-Alanine (R03936, EC 3.7.1.3). Catalysed by kynureninase: kynU.
- L-Kynurenine => Anthranilate. L-Kynurenine + H2O <=> Anthranilate + L-Alanine (R00987, EC 3.7.1.3). Catalysed by kynureninase: kynU.
- 2-Oxoadipate => Glutaryl-CoA. 2-Oxoadipate + CoA + NAD+ <=> Glutaryl-CoA + CO2 + NADH + H+ (R01933, EC 1.2.1.-). Catalysed by dihydrolipoyl dehydrogenase: lpdA (FGM00_04145), lpdA (FGM00_08275); 2-oxoglutarate dehydrogenase E2 component (dihydrolipoamide succinyltransferase): FGM00_03775, odhB (FGM00_14570).
- Glutaryl-CoA => Crotonoyl-CoA. Glutaryl-CoA + Electron-transferring flavoprotein <=> Crotonoyl-CoA + Reduced electron-transferring flavoprotein + CO2 (R02488, EC 1.3.8.6). Catalysed by glutaryl-CoA dehydrogenase: FGM00_15005.
- Acetoacetyl-CoA => Acetyl-CoA. 2 Acetyl-CoA <=> CoA + Acetoacetyl-CoA (R00238, EC 2.3.1.9). Catalysed by acetyl-CoA C-acetyltransferase: FGM00_04565.
